EMBL GEMs Planococcus antarcticus DSM 14505: Pyrimidine metabolism
Organism: Planococcus antarcticus DSM 14505
5 reactions and 4 genes.
The model file names no subsystems; reactions are grouped by the subsystem or pathway that their identifiers have in BiGG, VMH, KEGG or MetaCyc, so a group may be only a fragment of its pathway.

reaction | equation | compartment | EC | gene rule | PMID
DCMPDA: DCMP deaminase | DCMP + H+ + H2O <=> DUMP + Ammonium | cytosol | 3.5.4.12 | WP_006828712.1 | -
DCTPD2: DCTP deaminase | CTP + H+ + H2O => Ammonium + UTP | cytosol | 3.5.4.13 | WP_006830684.1 | -
PYNP1: Pyrimidine-nucleoside phosphorylase (cytosine) | Cytosine + Alpha-D-Ribose 1-phosphate => Cytidine + Phosphate | cytosol | 2.4.2.2 | WP_006829826.1 | -
ITCY: ITP:cytidine 5'-phosphotransferase | Cytidine + ITP => CMP + H+ + IDP | cytosol | 2.7.1.48 | WP_006828727.1 | -
URIK3: Uridine kinase (ITP:Uridine) | ITP + Uridine => H+ + IDP + UMP | cytosol | 2.7.1.48 | WP_006828727.1 | -

Genes: WP_006828712.1, WP_006830684.1, WP_006828727.1, WP_006829826.1